5-phospho-alpha-D-ribose 1-diphosphate biosynthesis in Pseudotabrizicola alkalilacus

Class: Metabolic intermediate biosynthesis. Proteins placed by automatic annotation (unreviewed entries).

Sub-pathway: 5-phospho-alpha-D-ribose 1-diphosphate from D-ribose 5-phosphate (route I)
Step 1 of 1: ribose-phosphate diphosphokinase (EC 2.7.6.1). Genes: prs (D1012_03195, A0A411Z7T2)
  D-ribose 5-phosphate + ATP = 5-phospho-alpha-D-ribose 1-diphosphate + AMP + H(+) [RHEA:15609]

Sub-pathway: 5-phospho-alpha-D-ribose 1-diphosphate from D-ribose 5-phosphate (route II)
Step 3 of 3: ribose 1,5-bisphosphate phosphokinase (EC 2.7.4.23). Genes: phnN (D1012_15145, A0A411Z0E5)
  alpha-D-ribose 1,5-bisphosphate + ATP = 5-phospho-alpha-D-ribose 1-diphosphate + ADP [RHEA:20109]

Not placed at a step:
Member: phosphopentomutase (EC 5.4.2.7). Genes: deoB (D1012_01780, A0A411Z741)
  2-deoxy-alpha-D-ribose 1-phosphate = 2-deoxy-D-ribose 5-phosphate [RHEA:27658]
  alpha-D-ribose 1-phosphate = D-ribose 5-phosphate [RHEA:18793]
